Ubiquinone biosynthesis in Subtercola endophyticus AK-R2A1-2

Genome GCF_021044565.1 (Actinomycetota); 4 of 9 orthologous groups present.

- UbiA, 4-hydroxybenzoate polyprenyltransferase (COG0382; EC 2.5.1.39): LQ955_RS12660 (WP_231024885.1, 299 aa), LQ955_RS14580 (WP_231025227.1, 288 aa)
  an all-trans-polyprenyl diphosphate + 4-hydroxybenzoate = a 4-hydroxy-3-(all-trans-polyprenyl)benzoate + diphosphate
- UbiH, 2-polyprenyl-6-methoxyphenol hydroxylase (COG0654; EC 1.14.13.240): LQ955_RS03145 (WP_231026781.1, 540 aa), LQ955_RS03235 (WP_231026798.1, 404 aa), LQ955_RS07460 (WP_231027540.1, 529 aa), LQ955_RS17705 (WP_231025798.1, 394 aa)
  a 2-(all-trans-polyprenyl)phenol + NADPH + O2 + H(+) = a 3-(all-trans-polyprenyl)benzene-1,2-diol + NADP(+) + H2O
- AarF, Probable protein kinase of UbiI (COG0661): LQ955_RS02345 (WP_231026635.1, 559 aa), LQ955_RS03275 (WP_231026806.1, 670 aa)
- UbiG, 2-polyprenyl-6-hydroxyphenol methylase (COG2227; EC 2.1.1.222): LQ955_RS02660 (WP_231026695.1, 235 aa), LQ955_RS18890 (WP_231026016.1, 330 aa)
  a 3-(all-trans-polyprenyl)benzene-1,2-diol + S-adenosyl-L-methionine = a 2-methoxy-6-(all-trans-polyprenyl)phenol + S-adenosyl-L-homocysteine + H(+)
Not found in this genome: UbiC (COG3161), UbiD (COG0043), UbiX (COG0163), COQ7 (COG2941), COQ4 (COG5031)
